Pathway: Selenocompound metabolism - Erysipelotrichaceae bacterium I46
KEGG pathway erb00450
Organism: Erysipelotrichaceae bacterium I46 (Prokaryotes > Bacteria > other Bacillota > unclassified Erysipelotrichaceae)
The steps and any description are KEGG's general ones. This genome's genes are matched to them by orthology.
Class: Metabolism > Metabolism of other amino acids

Reactions:
L-Selenocysteine => L-Alanine + Hydrogen selenide. L-Selenocysteine + Reduced acceptor <=> Hydrogen selenide + L-Alanine + Acceptor (R03599, EC 4.4.1.16). Catalysed by cysteine desulfurase / selenocysteine lyase: A4V01_11295.
L-Selenocystathionine => Selenohomocysteine. L-Selenocystathionine + H2O <=> Selenohomocysteine + Ammonia + Pyruvate (R04941, EC 4.4.1.13). Catalysed by cysteine-S-conjugate beta-lyase: A4V01_01385, A4V01_15755, A4V01_16195, A4V01_04090, A4V01_04520.
Selenohomocysteine => L-Selenomethionine. Selenohomocysteine + 5-Methyltetrahydropteroyltri-L-glutamate <=> L-Selenomethionine + Tetrahydropteroyltri-L-glutamate (R09365, EC 2.1.1.13). Catalysed by 5-methyltetrahydrofolate--homocysteine methyltransferase: A4V01_18705; methionine synthase / methylenetetrahydrofolate reductase (NADH): A4V01_18700.
L-Selenomethionine => Selenomethionyl-tRNA(Met). ATP + L-Selenomethionine + tRNA(Met) <=> AMP + Diphosphate + Selenomethionyl-tRNA(Met) (R04773, EC 6.1.1.10). Catalysed by methionyl-tRNA synthetase: A4V01_03415.
Selenate => Selenite. Selenite + H2O + Ferricytochrome c <=> Selenate + Ferrocytochrome c (R07229, EC 1.97.1.9). Catalysed by putative selenate reductase FAD-binding subunit: A4V01_04035.
Selenite => Hydrogen selenide. Hydrogen selenide + 3 NADP+ + 3 H2O <=> Selenite + 3 NADPH + 5 H+ (R03596, EC 1.8.1.9). Catalysed by thioredoxin reductase (NADPH): A4V01_01140, A4V01_05780, A4V01_20830.
Methylselenic acid => Methaneselenol. 2 NADPH + 2 H+ + Methylselenic acid <=> 2 NADP+ + 2 H2O + Methaneselenol (R09372, EC 1.8.1.9). Catalysed by thioredoxin reductase (NADPH): A4V01_01140, A4V01_05780, A4V01_20830.

Other genes on the map:
A4V01_11055: aspartate aminotransferase
